A KEGG organism pathway
Organism: Halobacterium hubeiense (Prokaryotes > Archaea > Methanobacteriota > Halobacterium)
The steps and any description are KEGG's general ones. This genome's genes are matched to them by orthology.

Genes:
  secY (Hhub_3151): protein translocase subunit SecY [K03076]
  secD (Hhub_3291): protein-export membrane protein SecD [K03072]
  secF (Hhub_3292): protein-export membrane protein SecF [K03074]
  srp54 (Hhub_3623): signal recognition particle 54K protein [K03106; EC 3.6.5.4]
  Hhub_miscRNA0001: 7S RNA [K01983]
  ftsY (Hhub_3620): signal recognition particle receptor FtsY [K03110]
  secE (Hhub_1625): protein translocase subunit SecE [K07342]
  srp19 (Hhub_2330): signal recognition particle 19K protein [K03105]
  arsA1 (Hhub_1636): ArsA family ATPase [K01551; EC 7.3.2.7, 7.3.-.-]
  arsA2 (Hhub_1997): ArsA family ATPase [K01551; EC 7.3.2.7, 7.3.-.-]
  tatA (Hhub_1818): Sec-independent protein translocase subunit TatA [K03116]
  tatC2 (Hhub_3671): Sec-independent protein translocase subunit TatC [K03118]
  tatC1 (Hhub_3672): Sec-independent protein translocase subunit TatC [K03118]
  sec11 (Hhub_1009): signal peptidase I [K13280; EC 3.4.21.89]
  Hhub_3537: peptidase S26 domain protein [K13280; EC 3.4.21.89]

This pathway is Protein export - Halobacterium hubeiense.
KEGG pathway hhb03060
Class: Genetic Information Processing > Folding, sorting and degradation
